MapMan bin: Cell cycle organisation > mitosis and meiosis > sister chromatid separation > cohesin establishment > cohesin cofactor (PDS5)
Species: Vaccinium macrocarpon
Database: MapMan bin assignment (PLAZA 5.0)
Identifier: 13.3.4.3.2
Parent bin: Cell cycle organisation > mitosis and meiosis > sister chromatid separation > cohesin establishment

Genes assigned to this bin (4):
vmacro03607, vmacro05129, vmacro11258, vmacro19048
